Organism: Chondrus crispus
Source: MapMan bin assignment (Mercator4 X4, Ensembl Plants 39)

Genes assigned to this bin (1):
- CHC_T00010149001 (Cleavage and polyadenylation specificity factor subunit 5)

MapMan bin: RNA processing > RNA 3'-end polyadenylation > Cleavage Factor I (CF-Im) complex > CPFS5/CFIm25 component
Identifier: 16.2.5.1
Parent bin: RNA processing > RNA 3'-end polyadenylation > Cleavage Factor I (CF-Im) complex
